7-cyano-7-deazaguanine biosynthesis in Streptomyces caelestis

Class: Purine metabolism. Proteins placed by automatic annotation (unreviewed entries).

Member: 6-carboxytetrahydropterin synthase (EC 4.1.2.50). Genes: ADK41_00700 (A0A0M8QN68), ADK41_13360 (A0A0M8QSV8), HDA41_006916 (A0A7W9HB07)
  7,8-dihydroneopterin 3'-triphosphate + H2O = 6-carboxy-5,6,7,8-tetrahydropterin + triphosphate + acetaldehyde + 2 H(+) [RHEA:27966]
Member: 7-carboxy-7-deazaguanine synthase (EC 4.3.99.3). Genes: queE (ADK41_00705, A0A0M8QPC3)
  6-carboxy-5,6,7,8-tetrahydropterin + H(+) = 7-carboxy-7-carbaguanine + NH4(+) [RHEA:27974]
